# Cell wall > pectin > rhamnogalacturonan II > synthesis > 2-keto-3-deoxymanno-octulosonic acid  (KDO) synthesis > CMP-KDO synthetase

Organism: Ostreococcus lucimarinus
Source: MapMan bin assignment (Mercator4 X4, Ensembl Plants 39)

Genes assigned to this bin (1):
- OSTLU_27757 (hypothetical protein)

Identifier: 21.3.3.1.2.3
Parent bin: Cell wall > pectin > rhamnogalacturonan II > synthesis > 2-keto-3-deoxymanno-octulosonic acid  (KDO) synthesis
